cardiolipin biosynthesis III

Organism: Streptococcus thermophilus CBC-S77
Source: Streptococcus_thermophilus_CBC_S77_PGDB PathoLogic 1.0 (computationally predicted pathway/genome database)

Identifier: PWY0-1545
Pathway class: Cardiolipin Biosynthesis
Linked pathways: a CDP-diacylglycerol -> CDP-diacylglycerol biosynthesis I
Evidence: computational

Reactions in order:
1. a CDP-diacylglycerol + sn-glycerol 3-phosphate => CMP + a phosphatidylglycerophosphate + H+ (EC 2.7.8.5; PHOSPHAGLYPSYN-RXN)
   enzyme: CDP-diacylglycerol--glycerol-3-phosphate 3-phosphatidyltransferase, encoded by pgsA (NDNNOAAD_00619)
2. a phosphatidylglycerophosphate + H2O => a phosphatidylglycerol + phosphate (EC 3.1.3.27; PGPPHOSPHA-RXN)
   no enzyme is linked to this step in the database
3. a phosphatidylethanolamine + a phosphatidylglycerol => a cardiolipin + ethanolamine (EC 2.7.8.41; RXN0-7012)
   enzyme: Major cardiolipin synthase ClsA, encoded by clsA (NDNNOAAD_00413)

Genes (2): pgsA, clsA
